Steroid degradation in Marinobacter mangrovi
Subsystem of 2803918.3 (emmamglass/ProbioticsAndWomensHealth), a genome-scale metabolic model of Marinobacter mangrovi. It holds 5 reactions and 5 genes.
The model file names no subsystems; reactions are grouped by the subsystem or pathway that their identifiers have in BiGG, VMH, KEGG or MetaCyc, so a group may be only a fragment of its pathway.
Gene identifiers with a prefix, such as samy:DB32_002248, appear to be sequence matches in KEGG and can belong to other species.

1. Androsta-1,4-Diene-3,17-Dione,Nadh:Oxygen Oxidoreductase (9Alpha-Hydroxylating) (rxn16701_c), EC 1.14.13.142
   1,4-Androstadiene-3,17-dione + NADH + O2 + H+ => 9alpha-Hydroxyandrosta-1,4-diene-3,17-dione + H2O + NAD  (cytosol)
   Genes: samy:DB32_002248 or mxe:MYXE_09820

2. epiandrosterone:NAD+ oxidoreductase (rxn16803_c), EC 1.1.1.51
   Epiandrosterone + NAD <=> Androstanedione + NADH + H+  (cytosol)
   Genes: kna:B0W47_14495

3. Dehydroepiandrosterone:Nad+ Oxidoreductase (rxn16804_c), EC 1.1.1.145, 1.1.1.51
   NAD + DHA <=> 5-Androstene-3,17-dione + NADH + H+  (cytosol)
   Genes: kna:B0W47_14495

4. 5-androstene-3,17-dione delta5-delta4-isomerase (rxn16802_c), EC 5.3.3.1
   5-Androstene-3,17-dione <=> Androstenedione  (cytosol)
   Genes: dia:Dtpsy_2390

5. Cholesterol:oxygen oxidoreductase (rxn01064_c), EC 1.1.3.6
   O2 + Cholesterol => Cholestenone + H2O2  (cytosol)
   Genes: ome:OLMES_2663